DNA strand Elongation

Organism: Chara braunii
Source: Plant Reactome R-CBA-9675823; GO: DNA strand elongation involved in DNA replication (GO:0006271)

Inferred computationally, by protein orthology, from the curated rice pathway; names of forms and residue numbers follow that pathway's proteins.

Part of: Synthesis of DNA
Contains the pathways:
- Lagging strand synthesis
- Leading strand synthesis

Genes (sub-pathways included) (8): CBR_g10932, CBR_g29296, CBR_g31434, CBR_g36402, CBR_g38906, CBR_g45479, CBR_g49986, CBR_g8027